MapMan bin: Carbohydrate metabolism > starch metabolism
Species: Elaeis guineensis
Database: MapMan bin assignment (PLAZA 5.0)
Identifier: 3.2
Parent bin: Carbohydrate metabolism
Child terms with annotated genes: Carbohydrate metabolism > starch metabolism > granule initiation (4); Carbohydrate metabolism > starch metabolism > biosynthesis (22); Carbohydrate metabolism > starch metabolism > degradation (31)

Carbohydrate metabolism > starch metabolism > granule initiation (4):
- p5.00_sc00027_p0095
- p5.00_sc00335_p0026
- p5.00_sc00104_p0050
- p5.00_sc00097_p0049

Carbohydrate metabolism > starch metabolism > biosynthesis (22):
- p5.00_sc00001_p0488
- p5.00_sc00001_p0818
- p5.00_sc00002_p0495
- p5.00_sc00008_p0295
- p5.00_sc00008_p0306
- p5.00_sc00010_p0001
- p5.00_sc00014_p0164
- p5.00_sc00019_p0009
- p5.00_sc00026_p0004
- p5.00_sc00036_p0006
- p5.00_sc00049_p0154
- p5.00_sc00058_p0119
- p5.00_sc00060_p0088
- p5.00_sc00068_p0013
- p5.00_sc00081_p0027
- p5.00_sc00108_p0007
- p5.00_sc00148_p0052
- p5.00_sc00167_p0037
- p5.00_sc00170_p0016
- p5.00_sc00179_p0005
- p5.00_sc00417_p0001
- p5.00_sc02105_p0002

Carbohydrate metabolism > starch metabolism > degradation (31):
p5.00_sc00001_p0778, p5.00_sc00004_p0352, p5.00_sc00008_p0248, p5.00_sc00013_p0016, p5.00_sc00018_p0211, p5.00_sc00023_p0190, p5.00_sc00028_p0022, p5.00_sc00032_p0128, p5.00_sc00032_p0138, p5.00_sc00036_p0219, p5.00_sc00038_p0184, p5.00_sc00048_p0081, p5.00_sc00054_p0073, p5.00_sc00058_p0012, p5.00_sc00065_p0048, p5.00_sc00084_p0056, p5.00_sc00093_p0012, p5.00_sc00097_p0025, p5.00_sc00101_p0032, p5.00_sc00101_p0033, p5.00_sc00118_p0043, p5.00_sc00118_p0064, p5.00_sc00140_p0050, p5.00_sc00147_p0022, p5.00_sc00183_p0017,
p5.00_sc00197_p0037, p5.00_sc00231_p0017, p5.00_sc00451_p0002, p5.00_sc00656_p0001, p5.00_sc01149_p0001, p5.00_sc03295_p0001
